Organism: Kitasatospora viridis. Proteins placed by automatic annotation (unreviewed entries).

Sub-pathway: phenylpyruvate from prephenate
Step 1 of 1: prephenate dehydratase (EC 4.2.1.51). Genes: FHX73_112454 (A0A561UH04)
  prephenate + H(+) = 3-phenylpyruvate + CO2 + H2O [RHEA:21648]

Not placed at a step:
Other members. Genes: FHX73_13249 (A0A561TSW1)

Pathway: L-phenylalanine biosynthesis (amino-acid biosynthesis) in Kitasatospora viridis.
